# Inositol phosphate metabolism - Arthrobacter koreensis
KEGG pathway ako00562
Organism: Arthrobacter koreensis (Prokaryotes > Bacteria > Actinomycetota > Arthrobacter)
Derived from the reference map by orthology, which does not show that the pathway is active here.
Only part of this genome's gene assignments is listed here.
Class: Metabolism > Carbohydrate metabolism

Reactions:
  3-Oxopropanoate => Acetyl-CoA. 3-Oxopropanoate + CoA + NAD+ <=> Acetyl-CoA + CO2 + NADH + H+ (R00705, EC 1.2.1.18, 1.2.1.27). Catalysed by malonate-semialdehyde dehydrogenase (acetylating) / methylmalonate-semialdehyde dehydrogenase: N9A08_03190.
  3-Oxopropanoate => Acetyl-CoA. 3-Oxopropanoate + CoA + NADP+ <=> Acetyl-CoA + CO2 + NADPH + H+ (R00706, EC 1.2.1.18). Catalysed by malonate-semialdehyde dehydrogenase (acetylating) / methylmalonate-semialdehyde dehydrogenase: N9A08_03190.
  Glycerone phosphate => D-Glyceraldehyde 3-phosphate. D-Glyceraldehyde 3-phosphate <=> Glycerone phosphate (R01015, EC 5.3.1.1). Catalysed by triosephosphate isomerase (TIM): tpiA (N9A08_08030).
